# Exopolysaccharide biosynthesis - Rahnella bonaserana
KEGG pathway rbon00543
Organism: Rahnella bonaserana (Prokaryotes > Bacteria > Enterobacteria > Rahnella)
Projected from a reference pathway through KEGG orthologs, so not all of it need apply to this organism.
Class: Metabolism > Glycan biosynthesis and metabolism

Genes:
  wecA (QNM34_21635): UDP-N-acetylglucosamine--undecaprenyl-phosphate N-acetylglucosaminephosphotransferase [K02851; EC 2.7.8.33, 2.7.8.35]
  wecG (QNM34_21590): lipopolysaccharide N-acetylmannosaminouronosyltransferase [K02852; EC 2.4.1.180]
  QNM34_21600: TDP-N-acetylfucosamine:lipid II N-acetylfucosaminyltransferase [K12582; EC 2.4.1.325]
  cysE (QNM34_22020): serine O-acetyltransferase [K00640; EC 2.3.1.30]
